DNA damage response > homologous recombination repair (HR) > BRCC DNA-damage response complex > component BRCC36
Gossypium hirsutum, MapMan bin assignment (PLAZA 5.0)

Identifier: 14.3.2.2
Parent bin: DNA damage response > homologous recombination repair (HR) > BRCC DNA-damage response complex

Genes assigned to this bin (2):
- Gohir.D06G117200
- Gohir.A06G112600
